Organism: Bipolaris sorokiniana ND90Pr. Proteins placed by automatic annotation (unreviewed entries).

Sub-pathway: all-trans-phytoene from geranylgeranyl diphosphate
Step 1 of 1: 15-cis-phytoene synthase (EC 2.5.1.32); lycopene beta-cyclase (EC 5.5.1.19). Genes: COCSADRAFT_113999 (M2SST3)
  2 (2E,6E,10E)-geranylgeranyl diphosphate = 15-cis-phytoene + 2 diphosphate [RHEA:34475]
  gamma-carotene = all-trans-beta-carotene [RHEA:32239]
  all-trans-lycopene = gamma-carotene [RHEA:32219]

Pathway: phytoene biosynthesis (carotenoid biosynthesis) in Bipolaris sorokiniana ND90Pr.
